# Chromatin organisation > post-translational histone modification > histone lysine methylation > class-I histone methyltransferase activities > PRC2 histone methylation complex > VRN/FIS/EMF core subcomplexes > component FIE

Organism: Chlamydomonas reinhardtii
Source: MapMan bin assignment (PLAZA 5.0)

Genes assigned to this bin (1):
- CHLRE_16g693750v5 (uncharacterized protein)

Identifier: 12.3.3.2.1.1.2
Parent bin: Chromatin organisation > post-translational histone modification > histone lysine methylation > class-I histone methyltransferase activities > PRC2 histone methylation complex > VRN/FIS/EMF core subcomplexes
